External stimuli response > pathogen > pattern-triggered immunity (PTI) network > fungal elicitor response > CERK1-LYK5 chitin receptor complex > component CERK1
Zea mays, MapMan bin assignment (PLAZA 5.0)

Identifier: 26.9.1.2.1.2
Parent bin: External stimuli response > pathogen > pattern-triggered immunity (PTI) network > fungal elicitor response > CERK1-LYK5 chitin receptor complex

Genes assigned to this bin (2):
- LOC100279924 (uncharacterized LOC100279924)
- LOC100281614 (lysM receptor-like kinase)
